Organism: Beta vulgaris subsp. vulgaris
Source: MapMan bin assignment (MapMan store resource 534)

Genes assigned to this bin (4):
bv5_102550_jwey, bv7_172260_kauc, bv5_102540_koru, bv7_174710_cewn

MapMan bin: Protein modification > glycosylation > N-linked glycosylation > dolichol-phosphate biosynthesis > dehydro-dolichyl diphosphate synthase (DPS)
Identifier: 18.1.1.1.2
Parent bin: Protein modification > glycosylation > N-linked glycosylation > dolichol-phosphate biosynthesis
